One subsystem of EMBL GEMs Jiangella alkaliphila DSM 45079, a genome-scale metabolic model of Jiangella alkaliphila DSM 45079: 4 reactions and 6 genes.
The model file names no subsystems; reactions are grouped by the subsystem or pathway that their identifiers have in BiGG, VMH, KEGG or MetaCyc, so a group may be only a fragment of its pathway.

reaction | equation | compartment | EC | gene rule | PMID
2-oxoglutarate synthase (rev) | 2-Oxoglutarate + CoA + H+ + Oxidized ferredoxin → CO2 + Succinyl-CoA + Reduced ferredoxin | cytosol | 1.2.7.3 | - | -
Pyruvate carboxylase | ATP + Bicarbonate + Pyruvate → ADP + H+ + Oxaloacetate + Phosphate | cytosol | 6.4.1.1 | WP_046769721.1 or WP_046770082.1 or WP_082155556.1 | -
Pyruvate dehydrogenase (dihydrolipoamide dehydrogenase) reversible | NAD+ + Dihydrolipoamide → H+ + NADH + Lipoamide | cytosol | 1.8.1.4 | WP_046768720.1 or (WP_046768909.1 and WP_046770226.1) | -
Oxoglutarate dehydrogenase (lipoamide) | 2-Oxoglutarate + H+ + Lipoamide ⇌ CO2 + S Succinyldihydrolipoamide | cytosol | 1.2.4.2 | - | -

Genes: WP_046769721.1, WP_046770082.1, WP_082155556.1, WP_046768720.1, WP_046768909.1, WP_046770226.1

Subsystem: TCA cycle